EMBL GEMs Tenuibacillus multivorans CGMCC 1 3442: Nucleotide Metabolism
Organism: Tenuibacillus multivorans CGMCC 1 3442
4 reactions and 4 genes.
The model file names no subsystems; reactions are grouped by the subsystem or pathway that their identifiers have in BiGG, VMH, KEGG or MetaCyc, so a group may be only a fragment of its pathway.

1. Adenylate kinase (Inorganic triphosphate), EC 2.7.4.3
   AMP + Inorganic triphosphate <=> ADP + Diphosphate  (cytosol)
   Genes: WP_093857728.1

2. CMP deaminase, EC 3.5.4.12
   CMP + H+ + H2O => Ammonium + UMP  (cytosol)
   Genes: WP_093856148.1

3. CTP synthase  NH3, EC 6.3.4.2
   ATP + Ammonium + UTP => ADP + CTP + 2 H+ + Phosphate  (cytosol)
   Genes: WP_093855457.1

4. 5-Methylcytosine aminohydrolase, EC 3.5.4.1
   H+ + H2O + 5-Methylcytosine <=> Ammonium + Thymine  (cytosol)
   Genes: WP_093855106.1